AMP biosynthesis via salvage pathway in Caloramator australicus RC3

Class: Purine metabolism. Proteins placed by automatic annotation (unreviewed entries).

Sub-pathway: AMP from ADP
Step 1 of 1: adenylate kinase (EC 2.7.4.3). Genes: adk (CAAU_1206, I7LGH7)
  AMP + ATP = 2 ADP [RHEA:12973]

Sub-pathway: AMP from adenine
Step 1 of 1: adenine phosphoribosyltransferase (EC 2.4.2.7). Genes: apt (CAAU_2600, I7LIA1)
  AMP + diphosphate = 5-phospho-alpha-D-ribose 1-diphosphate + adenine [RHEA:16609]
